Organism: Homo sapiens
Evidence: text mining, prediction, high-throughput screens or automatic expansion of pathway diagrams; not curated as such by hand

Text-mined or predicted regulation:
- E2F4 (Transcription factor E2F4) regulates transcription of [this gene product] [HTRIdb, ReMap, DoRothEA confidence D; PMID 17531812]
- Transcription factors without a cited paper, each regulates transcription of [this gene product]: ADNP, ASCL1, ATF4, BATF, BHLHE22, BMAL1, BRF2, CBX2, CDX2, CLOCK, CREB3, DUX4, E2F1, ELF3, ELK1, EOMES, EPAS1, ESR1, ESR2, ESRRA, ETV1, ETV6, FOXJ2, FOXK2, FOXO1, GATA3, GLYR1, HES1, HHEX, HINFP, HNF1B, HOXA9, HOXB7, IKZF1, IRF3, IRF9, KLF3, KLF4, LEF1, LYL1, MAFB, MEF2C, MEIS1, MYBL2, NEUROD1, NFATC1, NFE2L1, NFKB1, NR1H2, NR1H3, NR2C2, NR5A2, OTX2, PAX6, PAX8, PCGF2, PGR, POU2F1, PPARG, PRDM1, PRDM14, PROX1, RBPJ, REST, RFX5, RUNX2, RXRA, SATB1, SETDB1, SIX2, SMAD4, SOX10, SP2, SPIB, SREBF2, STAT2, STAT5B, TBP, TCF4, TEAD2, TFAP2A, TFDP1, TGIF2, TP53, TP63, TP73, TWIST1, USF2, VDR, XBP1, ZFX, ZKSCAN1, ZNF165, ZNF197, ZNF217, ZNF274, ZNF318, ZNF384, ZNF584, ZNF589, ZNF592, ZNF639, ZNF644, ZNF750, ZNF766, ZNF83, ZNF92, ZZZ3 [ReMap, DoRothEA confidence D]; BACH2, CEBPA [HOCOMOCO, JASPAR, ReMap, DoRothEA confidence C]; CEBPG, GRHL2, MEF2B, SOX11 [JASPAR, ReMap, DoRothEA confidence C]; CTCF [PAZAR, ReMap, DoRothEA confidence B]; FOXA1, HNF4A, SOX2, STAT1, TAL1, TFAP2C [PAZAR, DoRothEA confidence D]

Target: RP1
Identifier: P56715
Protein name: Oxygen-regulated protein 1